Clusters of the STRING functional association network
Organism: Sphaceloma murrayae

Amino acid transport across the plasma membrane, and Amino acid/polyamine transporter I: CAC42_6794 (Uncharacterized protein); CAC42_2623 (Choline transport protein); CAC42_2624 (Proline-specific permease); CAC42_2625 (Proline-specific permease); CAC42_3686 (B(0,+)-type amino acid transporter 1); CAC42_2143 (Proline-specific permease); CAC42_2207 (Amidase domain-containing protein); CAC42_2052 (UPF0652 protein); CAC42_8147 (Alpha-amylase 1); CAC42_8219 (annotation not available); CAC42_5477 (Cationic amino acid transporter 1); CAC42_651 (Phospholipase A1-II 1); CAC42_1944 (Proline-specific permease); CAC42_4638 (Cell wall alpha-1,3-glucan synthase ags1); CAC42_4729 (Cationic amino acid transporter 1); CAC42_4881 (Thiamine transporter thi9); CAC42_4694 (GABA-specific permease); CAC42_7125 (Lipase_GDSL domain-containing protein); CAC42_8129 (Uncharacterized protein); CAC42_3222 (Cationic amino acid transporter 1); CAC42_7565 (GABA-specific permease); CAC42_5430 (Aamy domain-containing protein); CAC42_1774 (Proline-specific permease); CAC42_1832 (Pyrazinamidase/nicotinamidase); CAC42_1907 (Glucoamylase); CAC42_7461 (Uncharacterized protein); CAC42_7475 (Alpha-amylase 1); CAC42_356 (Phosphoribosylformylglycinamidine synthase); CAC42_5983 (Rho-GTPase-activating protein 8); CAC42_2681 (CBM20 domain-containing protein); CAC42_3349 (B(0,+)-type amino acid transporter 1); CAC42_3405 (Alpha-amylase A type-1/2); CAC42_1283 (Alpha-amylase A type-1/2); CAC42_909 (Proline-specific permease); CAC42_997 (NtCtMGAM_N domain-containing protein); CAC42_1529 (Choline transport protein); CAC42_1527 (Uncharacterized protein)
Amino acid transport across the plasma membrane, and Digestion: CAC42_6794 (Uncharacterized protein); CAC42_2624 (Proline-specific permease); CAC42_2625 (Proline-specific permease); CAC42_3686 (B(0,+)-type amino acid transporter 1); CAC42_2143 (Proline-specific permease); CAC42_2207 (Amidase domain-containing protein); CAC42_2052 (UPF0652 protein); CAC42_8147 (Alpha-amylase 1); CAC42_8219 (annotation not available); CAC42_5477 (Cationic amino acid transporter 1); CAC42_651 (Phospholipase A1-II 1); CAC42_1944 (Proline-specific permease); CAC42_4638 (Cell wall alpha-1,3-glucan synthase ags1); CAC42_4729 (Cationic amino acid transporter 1); CAC42_8129 (Uncharacterized protein); CAC42_3222 (Cationic amino acid transporter 1); CAC42_7565 (GABA-specific permease); CAC42_5430 (Aamy domain-containing protein); CAC42_1774 (Proline-specific permease); CAC42_1832 (Pyrazinamidase/nicotinamidase); CAC42_1907 (Glucoamylase); CAC42_7461 (Uncharacterized protein); CAC42_7475 (Alpha-amylase 1); CAC42_356 (Phosphoribosylformylglycinamidine synthase); CAC42_5983 (Rho-GTPase-activating protein 8); CAC42_2681 (CBM20 domain-containing protein); CAC42_3349 (B(0,+)-type amino acid transporter 1); CAC42_3405 (Alpha-amylase A type-1/2); CAC42_1283 (Alpha-amylase A type-1/2); CAC42_909 (Proline-specific permease); CAC42_997 (NtCtMGAM_N domain-containing protein); CAC42_1527 (Uncharacterized protein)
Amino acid transport across the plasma membrane: CAC42_6794 (Uncharacterized protein); CAC42_2624 (Proline-specific permease); CAC42_3686 (B(0,+)-type amino acid transporter 1); CAC42_2143 (Proline-specific permease); CAC42_2207 (Amidase domain-containing protein); CAC42_2052 (UPF0652 protein); CAC42_8147 (Alpha-amylase 1); CAC42_5477 (Cationic amino acid transporter 1); CAC42_651 (Phospholipase A1-II 1); CAC42_1944 (Proline-specific permease); CAC42_4638 (Cell wall alpha-1,3-glucan synthase ags1); CAC42_4729 (Cationic amino acid transporter 1); CAC42_3222 (Cationic amino acid transporter 1); CAC42_5430 (Aamy domain-containing protein); CAC42_1774 (Proline-specific permease); CAC42_1832 (Pyrazinamidase/nicotinamidase); CAC42_1907 (Glucoamylase); CAC42_7461 (Uncharacterized protein); CAC42_7475 (Alpha-amylase 1); CAC42_356 (Phosphoribosylformylglycinamidine synthase); CAC42_2681 (CBM20 domain-containing protein); CAC42_3349 (B(0,+)-type amino acid transporter 1); CAC42_3405 (Alpha-amylase A type-1/2); CAC42_1283 (Alpha-amylase A type-1/2); CAC42_909 (Proline-specific permease); CAC42_997 (NtCtMGAM_N domain-containing protein); CAC42_1527 (Uncharacterized protein)
Amino acid transport across the plasma membrane, and Galactose mutarotase, N-terminal barrel: CAC42_6794 (Uncharacterized protein); CAC42_2624 (Proline-specific permease); CAC42_3686 (B(0,+)-type amino acid transporter 1); CAC42_2207 (Amidase domain-containing protein); CAC42_8147 (Alpha-amylase 1); CAC42_5477 (Cationic amino acid transporter 1); CAC42_651 (Phospholipase A1-II 1); CAC42_1944 (Proline-specific permease); CAC42_4638 (Cell wall alpha-1,3-glucan synthase ags1); CAC42_4729 (Cationic amino acid transporter 1); CAC42_3222 (Cationic amino acid transporter 1); CAC42_5430 (Aamy domain-containing protein); CAC42_1774 (Proline-specific permease); CAC42_1832 (Pyrazinamidase/nicotinamidase); CAC42_1907 (Glucoamylase); CAC42_7475 (Alpha-amylase 1); CAC42_2681 (CBM20 domain-containing protein); CAC42_3349 (B(0,+)-type amino acid transporter 1); CAC42_3405 (Alpha-amylase A type-1/2); CAC42_1283 (Alpha-amylase A type-1/2); CAC42_909 (Proline-specific permease); CAC42_997 (NtCtMGAM_N domain-containing protein)
Mixed, incl. Glycosyl hydrolase, family 13, catalytic domain, and Digestion: CAC42_6794 (Uncharacterized protein); CAC42_3686 (B(0,+)-type amino acid transporter 1); CAC42_2207 (Amidase domain-containing protein); CAC42_8147 (Alpha-amylase 1); CAC42_5477 (Cationic amino acid transporter 1); CAC42_651 (Phospholipase A1-II 1); CAC42_4638 (Cell wall alpha-1,3-glucan synthase ags1); CAC42_5430 (Aamy domain-containing protein); CAC42_1774 (Proline-specific permease); CAC42_1832 (Pyrazinamidase/nicotinamidase); CAC42_1907 (Glucoamylase); CAC42_7475 (Alpha-amylase 1); CAC42_2681 (CBM20 domain-containing protein); CAC42_3349 (B(0,+)-type amino acid transporter 1); CAC42_3405 (Alpha-amylase A type-1/2); CAC42_1283 (Alpha-amylase A type-1/2); CAC42_997 (NtCtMGAM_N domain-containing protein)
Glycosyl hydrolase, family 13, catalytic domain, and Digestion: CAC42_2207 (Amidase domain-containing protein); CAC42_8147 (Alpha-amylase 1); CAC42_651 (Phospholipase A1-II 1); CAC42_5430 (Aamy domain-containing protein); CAC42_1907 (Glucoamylase); CAC42_7475 (Alpha-amylase 1); CAC42_2681 (CBM20 domain-containing protein); CAC42_3349 (B(0,+)-type amino acid transporter 1); CAC42_3405 (Alpha-amylase A type-1/2); CAC42_1283 (Alpha-amylase A type-1/2); CAC42_997 (NtCtMGAM_N domain-containing protein)
Galactose mutarotase, N-terminal barrel, and Amylase activity: CAC42_651 (Phospholipase A1-II 1); CAC42_1907 (Glucoamylase); CAC42_2681 (CBM20 domain-containing protein); CAC42_3405 (Alpha-amylase A type-1/2); CAC42_997 (NtCtMGAM_N domain-containing protein)
N-Glycan biosynthesis, and MIR motif: CAC42_6898 (Uncharacterized protein); CAC42_6716 (Dolichyl-diphosphooligosaccharide--protein glycosyltransferase subunit); CAC42_3735 (Uncharacterized protein); CAC42_1749 (alpha-1,2-Mannosidase); CAC42_4253 (alpha-1,2-Mannosidase); CAC42_4272 (Glucosidase 2 subunit beta); CAC42_4352 (alpha-1,2-Mannosidase); CAC42_4312 (Dolichyl-phosphate-mannose--protein mannosyltransferase 4); CAC42_4350 (Alpha-1,3-glucosyltransferase); CAC42_4848 (Glyco_hydro_63 domain-containing protein); CAC42_8092 (Alpha-1,3-glucosyltransferase); CAC42_3853 (Uncharacterized protein); CAC42_3165 (alpha-1,2-Mannosidase); CAC42_3950 (Uncharacterized protein); CAC42_3959 (Dolichyl-diphosphooligosaccharide--protein glycosyltransferase subunit); CAC42_6159 (Dol-P-Man:Man(5)GlcNAc(2)-PP-Dol alpha-1,3-mannosyltransferase); CAC42_5098 (Dolichyl-diphosphooligosaccharide--protein glycosyltransferase subunit); CAC42_6077 (Uncharacterized protein); CAC42_1854 (Eukaryotic translation initiation factor 4 gamma); CAC42_2592 (Uncharacterized protein); CAC42_7410 (Uncharacterized protein); CAC42_7384 (Uncharacterized protein); CAC42_5718 (Mannosyltransferase); CAC42_5840 (Uncharacterized protein); CAC42_5915 (Dolichyl-phosphate-mannose--protein mannosyltransferase 2); CAC42_2916 (Mannosyltransferase); CAC42_2923 (Dolichyl-diphosphooligosaccharide--protein glycosyltransferase subunit); CAC42_3379 (N-terminal acetyltransferase B complex subunit arm1); CAC42_3430 (Uncharacterized protein); CAC42_3517 (Gal_mutarotas_2 domain-containing protein); CAC42_3500 (Alpha-xylosidase); CAC42_1085 (alpha-1,2-Mannosidase); CAC42_1201 (Uncharacterized protein); CAC42_1299 (alpha-1,2-Mannosidase); CAC42_1496 (Dolichyl-diphosphooligosaccharide--protein glycosyltransferase subunit); CAC42_434 (Dolichyl-diphosphooligosaccharide--protein glycosyltransferase subunit)
N-Glycan biosynthesis, and MIR motif: CAC42_6898 (Uncharacterized protein); CAC42_6716 (Dolichyl-diphosphooligosaccharide--protein glycosyltransferase subunit); CAC42_3735 (Uncharacterized protein); CAC42_4272 (Glucosidase 2 subunit beta); CAC42_4312 (Dolichyl-phosphate-mannose--protein mannosyltransferase 4); CAC42_4350 (Alpha-1,3-glucosyltransferase); CAC42_4848 (Glyco_hydro_63 domain-containing protein); CAC42_8092 (Alpha-1,3-glucosyltransferase); CAC42_3853 (Uncharacterized protein); CAC42_3950 (Uncharacterized protein); CAC42_3959 (Dolichyl-diphosphooligosaccharide--protein glycosyltransferase subunit); CAC42_6159 (Dol-P-Man:Man(5)GlcNAc(2)-PP-Dol alpha-1,3-mannosyltransferase); CAC42_5098 (Dolichyl-diphosphooligosaccharide--protein glycosyltransferase subunit); CAC42_6077 (Uncharacterized protein); CAC42_2592 (Uncharacterized protein); CAC42_7410 (Uncharacterized protein); CAC42_7384 (Uncharacterized protein); CAC42_5718 (Mannosyltransferase); CAC42_5840 (Uncharacterized protein); CAC42_5915 (Dolichyl-phosphate-mannose--protein mannosyltransferase 2); CAC42_2916 (Mannosyltransferase); CAC42_2923 (Dolichyl-diphosphooligosaccharide--protein glycosyltransferase subunit); CAC42_3379 (N-terminal acetyltransferase B complex subunit arm1); CAC42_3430 (Uncharacterized protein); CAC42_3517 (Gal_mutarotas_2 domain-containing protein); CAC42_3500 (Alpha-xylosidase); CAC42_1201 (Uncharacterized protein); CAC42_1496 (Dolichyl-diphosphooligosaccharide--protein glycosyltransferase subunit); CAC42_434 (Dolichyl-diphosphooligosaccharide--protein glycosyltransferase subunit)
N-Glycan biosynthesis: CAC42_6898 (Uncharacterized protein); CAC42_6716 (Dolichyl-diphosphooligosaccharide--protein glycosyltransferase subunit); CAC42_3735 (Uncharacterized protein); CAC42_4272 (Glucosidase 2 subunit beta); CAC42_4350 (Alpha-1,3-glucosyltransferase); CAC42_4848 (Glyco_hydro_63 domain-containing protein); CAC42_8092 (Alpha-1,3-glucosyltransferase); CAC42_3950 (Uncharacterized protein); CAC42_3959 (Dolichyl-diphosphooligosaccharide--protein glycosyltransferase subunit); CAC42_6159 (Dol-P-Man:Man(5)GlcNAc(2)-PP-Dol alpha-1,3-mannosyltransferase); CAC42_5098 (Dolichyl-diphosphooligosaccharide--protein glycosyltransferase subunit); CAC42_6077 (Uncharacterized protein); CAC42_2592 (Uncharacterized protein); CAC42_7410 (Uncharacterized protein); CAC42_7384 (Uncharacterized protein); CAC42_5718 (Mannosyltransferase); CAC42_5840 (Uncharacterized protein); CAC42_2916 (Mannosyltransferase); CAC42_2923 (Dolichyl-diphosphooligosaccharide--protein glycosyltransferase subunit); CAC42_3430 (Uncharacterized protein); CAC42_3517 (Gal_mutarotas_2 domain-containing protein); CAC42_3500 (Alpha-xylosidase); CAC42_1496 (Dolichyl-diphosphooligosaccharide--protein glycosyltransferase subunit); CAC42_434 (Dolichyl-diphosphooligosaccharide--protein glycosyltransferase subunit)
Oligosaccharyltransferase complex, and Oligosaccharide-lipid intermediate biosynthetic process: CAC42_6716 (Dolichyl-diphosphooligosaccharide--protein glycosyltransferase subunit); CAC42_4350 (Alpha-1,3-glucosyltransferase); CAC42_4848 (Glyco_hydro_63 domain-containing protein); CAC42_8092 (Alpha-1,3-glucosyltransferase); CAC42_3959 (Dolichyl-diphosphooligosaccharide--protein glycosyltransferase subunit); CAC42_6159 (Dol-P-Man:Man(5)GlcNAc(2)-PP-Dol alpha-1,3-mannosyltransferase); CAC42_5098 (Dolichyl-diphosphooligosaccharide--protein glycosyltransferase subunit); CAC42_2592 (Uncharacterized protein); CAC42_7410 (Uncharacterized protein); CAC42_7384 (Uncharacterized protein); CAC42_5718 (Mannosyltransferase); CAC42_2916 (Mannosyltransferase); CAC42_2923 (Dolichyl-diphosphooligosaccharide--protein glycosyltransferase subunit); CAC42_1496 (Dolichyl-diphosphooligosaccharide--protein glycosyltransferase subunit); CAC42_434 (Dolichyl-diphosphooligosaccharide--protein glycosyltransferase subunit)
Oligosaccharyltransferase complex: CAC42_6716 (Dolichyl-diphosphooligosaccharide--protein glycosyltransferase subunit); CAC42_3959 (Dolichyl-diphosphooligosaccharide--protein glycosyltransferase subunit); CAC42_5098 (Dolichyl-diphosphooligosaccharide--protein glycosyltransferase subunit); CAC42_1496 (Dolichyl-diphosphooligosaccharide--protein glycosyltransferase subunit); CAC42_434 (Dolichyl-diphosphooligosaccharide--protein glycosyltransferase subunit)
Dolichol-linked oligosaccharide biosynthetic process: CAC42_6159 (Dol-P-Man:Man(5)GlcNAc(2)-PP-Dol alpha-1,3-mannosyltransferase); CAC42_2592 (Uncharacterized protein); CAC42_7410 (Uncharacterized protein); CAC42_5718 (Mannosyltransferase); CAC42_2916 (Mannosyltransferase)
Glucosidase II complex, and Glycoside hydrolase family 63: CAC42_6898 (Uncharacterized protein); CAC42_3735 (Uncharacterized protein); CAC42_4272 (Glucosidase 2 subunit beta); CAC42_5840 (Uncharacterized protein); CAC42_3430 (Uncharacterized protein); CAC42_3500 (Alpha-xylosidase)
MIR motif, and Protein O-GlcNAc transferase activity: CAC42_4312 (Dolichyl-phosphate-mannose--protein mannosyltransferase 4); CAC42_3853 (Uncharacterized protein); CAC42_5915 (Dolichyl-phosphate-mannose--protein mannosyltransferase 2); CAC42_3379 (N-terminal acetyltransferase B complex subunit arm1); CAC42_1201 (Uncharacterized protein)
Mannosyl-oligosaccharide mannosidase activity: CAC42_1749 (alpha-1,2-Mannosidase); CAC42_4352 (alpha-1,2-Mannosidase); CAC42_3165 (alpha-1,2-Mannosidase); CAC42_1854 (Eukaryotic translation initiation factor 4 gamma); CAC42_1299 (alpha-1,2-Mannosidase)
GPI anchor metabolic process, and Glycerophospholipid catabolism: CAC42_1359 (GPI ethanolamine phosphate transferase 3); CAC42_6527 (Mannosyltransferase); CAC42_6765 (GPI mannosyltransferase 1); CAC42_2224 (GPI-anchor transamidase); CAC42_2218 (Uncharacterized protein); CAC42_2302 (Uncharacterized protein); CAC42_837 (Meiotically up-regulated protein 84 protein); CAC42_821 (Uncharacterized protein); CAC42_4393 (Uncharacterized protein); CAC42_6405 (PigN domain-containing protein); CAC42_4551 (Mannosyltransferase); CAC42_7217 (Post-GPI attachment to proteins factor 3); CAC42_3867 (Uncharacterized protein); CAC42_4045 (Peptidase A1 domain-containing protein); CAC42_7650 (Phosphatidylinositol N-acetylglucosaminyltransferase gpi3 subunit); CAC42_5071 (Uncharacterized protein); CAC42_2524 (Uncharacterized protein); CAC42_7519 (F-box protein); CAC42_7689 (Peptidase A1 domain-containing protein); CAC42_7858 (3-ketodihydrosphingosine reductase tsc10); CAC42_7810 (CIA30 domain-containing protein); CAC42_5679 (GPI mannosyltransferase 2); CAC42_2775 (Uncharacterized protein); CAC42_2853 (Metallophos domain-containing protein); CAC42_2847 (Uncharacterized protein); CAC42_3372 (GPI inositol-deacylase); CAC42_1027 (Uncharacterized protein); CAC42_1051 (Protein cwh43); CAC42_1075 (Uncharacterized protein); CAC42_1126 (Threonine--tRNA ligase, cytoplasmic); CAC42_1143 (Phosphatidylinositol 4,5-bisphosphate-binding protein SLM2); CAC42_380 (Uncharacterized protein); CAC42_402 (FHA domain-containing protein); CAC42_416 (Uncharacterized protein); CAC42_505 (GPI transamidase component PIG-S)
Post-translational modification: synthesis of GPI-anchored proteins: CAC42_1359 (GPI ethanolamine phosphate transferase 3); CAC42_6527 (Mannosyltransferase); CAC42_6765 (GPI mannosyltransferase 1); CAC42_2224 (GPI-anchor transamidase); CAC42_2218 (Uncharacterized protein); CAC42_2302 (Uncharacterized protein); CAC42_837 (Meiotically up-regulated protein 84 protein); CAC42_821 (Uncharacterized protein); CAC42_4393 (Uncharacterized protein); CAC42_6405 (PigN domain-containing protein); CAC42_3867 (Uncharacterized protein); CAC42_4045 (Peptidase A1 domain-containing protein); CAC42_7650 (Phosphatidylinositol N-acetylglucosaminyltransferase gpi3 subunit); CAC42_5071 (Uncharacterized protein); CAC42_2524 (Uncharacterized protein); CAC42_7689 (Peptidase A1 domain-containing protein); CAC42_7858 (3-ketodihydrosphingosine reductase tsc10); CAC42_7810 (CIA30 domain-containing protein); CAC42_5679 (GPI mannosyltransferase 2); CAC42_2847 (Uncharacterized protein); CAC42_3372 (GPI inositol-deacylase); CAC42_1027 (Uncharacterized protein); CAC42_1126 (Threonine--tRNA ligase, cytoplasmic); CAC42_1143 (Phosphatidylinositol 4,5-bisphosphate-binding protein SLM2); CAC42_380 (Uncharacterized protein); CAC42_402 (FHA domain-containing protein); CAC42_505 (GPI transamidase component PIG-S)
Caspase complex, and Mannose-ethanolamine phosphotransferase activity: CAC42_1359 (GPI ethanolamine phosphate transferase 3); CAC42_2224 (GPI-anchor transamidase); CAC42_2302 (Uncharacterized protein); CAC42_821 (Uncharacterized protein); CAC42_6405 (PigN domain-containing protein); CAC42_3867 (Uncharacterized protein); CAC42_7858 (3-ketodihydrosphingosine reductase tsc10); CAC42_2847 (Uncharacterized protein); CAC42_3372 (GPI inositol-deacylase); CAC42_380 (Uncharacterized protein); CAC42_505 (GPI transamidase component PIG-S)
Caspase complex: CAC42_2224 (GPI-anchor transamidase); CAC42_2302 (Uncharacterized protein); CAC42_3867 (Uncharacterized protein); CAC42_380 (Uncharacterized protein); CAC42_505 (GPI transamidase component PIG-S)
Synthesis of glycosylphosphatidylinositol (GPI): CAC42_6527 (Mannosyltransferase); CAC42_6765 (GPI mannosyltransferase 1); CAC42_2218 (Uncharacterized protein); CAC42_837 (Meiotically up-regulated protein 84 protein); CAC42_4393 (Uncharacterized protein); CAC42_7650 (Phosphatidylinositol N-acetylglucosaminyltransferase gpi3 subunit); CAC42_2524 (Uncharacterized protein); CAC42_7810 (CIA30 domain-containing protein); CAC42_5679 (GPI mannosyltransferase 2); CAC42_1027 (Uncharacterized protein); CAC42_1126 (Threonine--tRNA ligase, cytoplasmic); CAC42_1143 (Phosphatidylinositol 4,5-bisphosphate-binding protein SLM2); CAC42_402 (FHA domain-containing protein)
Phosphatidylinositol N-acetylglucosaminyltransferase activity: CAC42_2218 (Uncharacterized protein); CAC42_837 (Meiotically up-regulated protein 84 protein); CAC42_4393 (Uncharacterized protein); CAC42_7650 (Phosphatidylinositol N-acetylglucosaminyltransferase gpi3 subunit); CAC42_1027 (Uncharacterized protein)
Glycolipid mannosyltransferase activity, and Slm1, PH domain: CAC42_6527 (Mannosyltransferase); CAC42_6765 (GPI mannosyltransferase 1); CAC42_5679 (GPI mannosyltransferase 2); CAC42_1126 (Threonine--tRNA ligase, cytoplasmic); CAC42_1143 (Phosphatidylinositol 4,5-bisphosphate-binding protein SLM2); CAC42_402 (FHA domain-containing protein)
PGAP5/Cdc1/Ted1, and Frag1/DRAM/Sfk1: CAC42_7217 (Post-GPI attachment to proteins factor 3); CAC42_7519 (F-box protein); CAC42_2775 (Uncharacterized protein); CAC42_2853 (Metallophos domain-containing protein); CAC42_1051 (Protein cwh43)
Mixed, incl. Hyaluronan biosynthesis and export, and VxPx cargo-targeting to cilium: CAC42_6564 (Chitin biosynthesis protein CHS5); CAC42_6526 (Uncharacterized protein); CAC42_6556 (Uncharacterized protein); CAC42_2642 (Uncharacterized protein); CAC42_1753 (Uncharacterized protein); CAC42_4137 (Cell wall mannoprotein PIR3); CAC42_4229 (Uncharacterized protein); CAC42_4236 (Uncharacterized protein); CAC42_1941 (Uncharacterized protein); CAC42_6362 (Chitin_synth_1N domain-containing protein); CAC42_4707 (Uncharacterized protein); CAC42_4947 (Uncharacterized protein); CAC42_6962 (Uncharacterized protein); CAC42_7063 (Uncharacterized protein); CAC42_8081 (Sulfite reductase); CAC42_3036 (Uncharacterized protein); CAC42_3851 (Chitin synthase 4); CAC42_7561 (Lactamase_B_4 domain-containing protein); CAC42_7667 (Uncharacterized protein); CAC42_1769 (Chitin synthase); CAC42_1809 (Uncharacterized protein); CAC42_1889 (Chitin synthase); CAC42_2522 (Chitin synthase export chaperone); CAC42_7774 (Coiled-coil domain-containing protein 25); CAC42_1457 (YCII domain-containing protein); CAC42_5859 (Transcription activator of gluconeogenesis ERT1); CAC42_3351 (Uncharacterized protein); CAC42_3395 (Chitin synthase 8); CAC42_3396 (Uncharacterized protein); CAC42_1221 (Uncharacterized protein); CAC42_1295 (Endonuclease); CAC42_1546 (Uncharacterized protein); CAC42_1596 (Glucose-6-phosphate 1-epimerase)
Cell wall chitin biosynthetic process, and VxPx cargo-targeting to cilium: CAC42_2642 (Uncharacterized protein); CAC42_4229 (Uncharacterized protein); CAC42_1941 (Uncharacterized protein); CAC42_6362 (Chitin_synth_1N domain-containing protein); CAC42_4707 (Uncharacterized protein); CAC42_4947 (Uncharacterized protein); CAC42_6962 (Uncharacterized protein); CAC42_7063 (Uncharacterized protein); CAC42_8081 (Sulfite reductase); CAC42_3851 (Chitin synthase 4); CAC42_1769 (Chitin synthase); CAC42_1889 (Chitin synthase); CAC42_2522 (Chitin synthase export chaperone); CAC42_7774 (Coiled-coil domain-containing protein 25); CAC42_5859 (Transcription activator of gluconeogenesis ERT1); CAC42_3351 (Uncharacterized protein); CAC42_3395 (Chitin synthase 8); CAC42_3396 (Uncharacterized protein); CAC42_1546 (Uncharacterized protein)
Chitin synthase activity: CAC42_1941 (Uncharacterized protein); CAC42_6362 (Chitin_synth_1N domain-containing protein); CAC42_4707 (Uncharacterized protein); CAC42_4947 (Uncharacterized protein); CAC42_6962 (Uncharacterized protein); CAC42_3851 (Chitin synthase 4); CAC42_1769 (Chitin synthase); CAC42_1889 (Chitin synthase); CAC42_2522 (Chitin synthase export chaperone); CAC42_3395 (Chitin synthase 8); CAC42_3396 (Uncharacterized protein)
Chitin synthase: CAC42_3851 (Chitin synthase 4); CAC42_1769 (Chitin synthase); CAC42_1889 (Chitin synthase); CAC42_2522 (Chitin synthase export chaperone); CAC42_3395 (Chitin synthase 8); CAC42_3396 (Uncharacterized protein)
Response to mechanical stimulus, and NFACT, RNA-binding domain: CAC42_2642 (Uncharacterized protein); CAC42_4229 (Uncharacterized protein); CAC42_7774 (Coiled-coil domain-containing protein 25); CAC42_5859 (Transcription activator of gluconeogenesis ERT1); CAC42_3351 (Uncharacterized protein)
Mixed, incl. DNA catabolic process, and ArgJ-like domain superfamily: CAC42_6526 (Uncharacterized protein); CAC42_6556 (Uncharacterized protein); CAC42_1753 (Uncharacterized protein); CAC42_4137 (Cell wall mannoprotein PIR3); CAC42_3036 (Uncharacterized protein); CAC42_7561 (Lactamase_B_4 domain-containing protein); CAC42_1809 (Uncharacterized protein); CAC42_1221 (Uncharacterized protein); CAC42_1295 (Endonuclease); CAC42_1596 (Glucose-6-phosphate 1-epimerase)
DNA catabolic process, and Endonucleolytic cleavage involved in tRNA processing: CAC42_6526 (Uncharacterized protein); CAC42_3036 (Uncharacterized protein); CAC42_7561 (Lactamase_B_4 domain-containing protein); CAC42_1295 (Endonuclease); CAC42_1596 (Glucose-6-phosphate 1-epimerase)
Mixed, incl. ArgJ-like domain superfamily, and Structural constituent of cell wall: CAC42_6556 (Uncharacterized protein); CAC42_1753 (Uncharacterized protein); CAC42_4137 (Cell wall mannoprotein PIR3); CAC42_1809 (Uncharacterized protein); CAC42_1221 (Uncharacterized protein)
MBF transcription complex, and Exportin-1/5: CAC42_120 (Uncharacterized protein); CAC42_4845 (Uncharacterized protein); CAC42_7100 (Pumilio domain-containing protein); CAC42_5664 (RRM domain-containing protein); CAC42_527 (Xpo1 domain-containing protein)
Mixed, incl. Tyrosinase copper-binding domain, and alpha-1,3-mannosyltransferase activity: CAC42_4734 (Plasma membrane fusion protein prm1); CAC42_7172 (Uncharacterized protein); CAC42_7001 (Tyrosinase); CAC42_6258 (Uncharacterized protein); CAC42_6044 (Zn(2)-C6 fungal-type domain-containing protein); CAC42_2454 (Uncharacterized protein); CAC42_7706 (Uncharacterized protein); CAC42_7690 (Uncharacterized protein); CAC42_2951 (Uncharacterized protein); CAC42_1270 (Uncharacterized protein)
